MapMan bin: Cell cycle organisation > organelle division > plastid division > FtsZ prokaryotic-tubulin filaments > component FtsZ1
Species: Calamus simplicifolius
Database: MapMan bin assignment (PLAZA 5.0)
Identifier: 13.6.1.1.1
Parent bin: Cell cycle organisation > organelle division > plastid division > FtsZ prokaryotic-tubulin filaments

Genes assigned to this bin (2):
- CALSI_Maker00030411
- CALSI_Maker00040132
